One subsystem of EMBL GEMs Thermodesulfobacterium hveragerdense DSM 12571, a genome-scale metabolic model of Thermodesulfobacterium hveragerdense DSM 12571: 6 reactions and 9 genes.
The model file names no subsystems; reactions are grouped by the subsystem or pathway that their identifiers have in BiGG, VMH, KEGG or MetaCyc, so a group may be only a fragment of its pathway.

1. Quinon:iron(III) oxidoreductase
   2 Fe3+ [extracellular space] + Ubiquinol [cytosol] => 2 Fe2+ [extracellular space] + 2 H+ [extracellular space] + Ubiquinone [cytosol]

2. Hydrogenase (menaquinone8: 2 protons)
   2 H+ [cytosol] + H2 [cytosol] + Menaquinone 8 [cytosol] => Menaquinol 8 [cytosol] + 2 H+ [extracellular space]
   Genes: WP_028840815.1 and WP_051172985.1

3. NAD:FAD oxidoreductase
   FADH2 + 2 NAD+ + Ferredoxin (reduced form 4:2) <=> FAD + 2 NADH + Ferredoxin (oxidized form 4:2)  (cytosol)
   Genes: WP_028840550.1 and WP_038041164.1

4. NADH dehydrogenase
   3 H+ [cytosol] + NADH [cytosol] + Ubiquinone [cytosol] => NAD+ [cytosol] + 2 H+ [extracellular space] + Ubiquinol [cytosol]
   Genes: WP_028841141.1 or WP_051173082.1

5. Rubredoxin oxidoreductase
   NADH + 2 Rubredoxin oxidized => H+ + NAD+ + 2 Rubredoxin reduced  (cytosol)
   Genes: WP_022855307.1 and WP_028841887.1

6. Rubredoxin oxygen reductase
   4 H+ + O2 + 4 Rubredoxin reduced => 2 H2O + 4 Rubredoxin oxidized  (cytosol)
   Genes: WP_022855307.1 and WP_028841272.1

Genes: WP_028840815.1, WP_051172985.1, WP_028840550.1, WP_038041164.1, WP_028841141.1, WP_051173082.1, WP_022855307.1, WP_028841887.1, WP_028841272.1

Subsystem: Energy Metabolism